Pathway: Phenylalanine, tyrosine and tryptophan biosynthesis - Chlamydotis macqueenii (Macqueen's bustard)
KEGG pathway cmac00400
Organism: Chlamydotis macqueenii (Macqueen's bustard) (Eukaryotes > Animals > Birds > other Neoaves)
Projected from a reference pathway through KEGG orthologs, so not all of it need apply to this organism.
Class: Metabolism > Amino acid metabolism

Reactions
- Phenylpyruvate <=> L-Phenylalanine. L-Phenylalanine + 2-Oxoglutarate <=> Phenylpyruvate + L-Glutamate (R00694, EC 2.6.1.1, 2.6.1.5). Catalysed by tyrosine aminotransferase: TAT (104473732); aspartate aminotransferase, cytoplasmic: GOT1 (104476652); aspartate aminotransferase, mitochondrial: GOT2 (104486868).
- 3-(4-Hydroxyphenyl)pyruvate <=> L-Tyrosine. L-Tyrosine + 2-Oxoglutarate <=> 3-(4-Hydroxyphenyl)pyruvate + L-Glutamate (R00734, EC 2.6.1.1, 2.6.1.5). Catalysed by tyrosine aminotransferase: TAT; aspartate aminotransferase, cytoplasmic: GOT1; aspartate aminotransferase, mitochondrial: GOT2.
- L-Phenylalanine => Phenylpyruvate. L-Phenylalanine + H2O + Oxygen <=> Phenylpyruvate + Ammonia + Hydrogen peroxide (R00689, EC 1.4.3.2). Catalysed by L-amino-acid oxidase: IL4I1 (104474575).
- L-Phenylalanine => L-Tyrosine. Tetrahydrobiopterin + L-Phenylalanine + Oxygen <=> Dihydrobiopterin + L-Tyrosine + H2O (R01795, EC 1.14.16.1). Catalysed by phenylalanine-4-hydroxylase: PAH (104474665).
- L-Tyrosine => 3-(4-Hydroxyphenyl)pyruvate. L-Tyrosine + H2O + Oxygen <=> 3-(4-Hydroxyphenyl)pyruvate + Ammonia + Hydrogen peroxide (R00729, EC 1.4.3.2). Catalysed by L-amino-acid oxidase: IL4I1.
